Organism: Brassica napus
Source: MapMan bin assignment (PLAZA 5.0)

Genes assigned to this bin (2):
- A02p32290
- C02p49890

MapMan bin: RNA processing > RNA 3'-end processing > mRNA polyadenylation > Cleavage and Polyadenylation Specificity Factor (CPSF) complex > nuclease component CPSF73-II
Identifier: 16.3.1.2.4
Parent bin: RNA processing > RNA 3'-end processing > mRNA polyadenylation > Cleavage and Polyadenylation Specificity Factor (CPSF) complex
